Carbohydrates and related molecules in Bacillus marisflavi JCM 11544
Subsystem of EMBL GEMs Bacillus marisflavi JCM 11544, a genome-scale metabolic model of Bacillus marisflavi JCM 11544. It holds 15 reactions and 14 genes.
The model file names no subsystems; reactions are grouped by the subsystem or pathway that their identifiers have in BiGG, VMH, KEGG or MetaCyc, so a group may be only a fragment of its pathway.

reaction | equation | compartment | EC | gene rule | PMID
Aldehyde dehydrogenase  propanal  NAD | H2O + Nicotinamide adenine dinucleotide + Propanal -> 2 H+ + Nicotinamide adenine dinucleotide - reduced + Propionate (n-C3:0) | cytosol | - | WP_053428350.1 or WP_053428977.1 | -
Aldehyde dehydrogenase  aminoacetaldehyde  NAD | H2O + Nicotinamide adenine dinucleotide + Aminoacetaldehyde -> Glycine + H+ + Nicotinamide adenine dinucleotide - reduced | cytosol | - | WP_053428350.1 or WP_053428977.1 | -
Aldehyde dehydrogenase  hexanal  NAD | H2O + Nicotinamide adenine dinucleotide + Hexanal -> 2 H+ + Hexanoate (n-C6:0) + Nicotinamide adenine dinucleotide - reduced | cytosol | 1.2.1.3, 1.2.1.36, 1.2.1.48 | WP_053428350.1 or WP_053428977.1 | -
Arabinose reductase | L-Arabinose + H+ + Nicotinamide adenine dinucleotide phosphate - reduced <-> Nicotinamide adenine dinucleotide phosphate + L Arabinitol | cytosol | 1.1.1.2, 1.1.1.21 | WP_053427670.1 or WP_053428262.1 | -
Beta glucosidase  cellobiose | H2O + Cellobiose -> 2 D-Glucose | extracellular space | 3.2.1.21, 3.2.1.74 | WP_053429771.1 | -
Beta glucosidase  methyl alpha D glucoside | H2O + Alpha Methyl D glucoside -> D-Glucose + Methanol | extracellular space | 3.2.1.21 | WP_053429771.1 | -
Beta glucosidase | H2O + Beta Methylglucoside -> D-Glucose + Methanol | extracellular space | 3.2.1.21 | WP_053429771.1 | -
FORAMD | H2O + Formamide -> Formate + Ammonium | cytosol | 3.5.1.49 | - | -
Glyoxalate carboligase | 2 Glyoxylate + H+ -> CO2 + 2 Hydroxy 3 oxopropanoate | cytosol | 4.1.1.47 | WP_048012449.1 | -
2 hydroxy 3 oxopropionate reductase  NAD | (R)-Glycerate + Nicotinamide adenine dinucleotide <-> H+ + Nicotinamide adenine dinucleotide - reduced + 2 Hydroxy 3 oxopropanoate | cytosol | 1.1.1, 1.1.1.60 | WP_082346858.1 | -
Gluconokinase | ATP + D Gluconate -> 6-Phospho-D-gluconate + ADP + H+ | cytosol | 2.7.1.12 | WP_053428973.1 | -
Inositol catabolic reactions  lumped | ATP + 2-Inosose -> ADP + Dihydroxyacetone phosphate + 2 H+ + Malonate semialdehyde | cytosol | - | - | -
Salicin 6 phosphate glucohydrolase | H2O + Salicin 6-phosphate -> D-Glucose 6-phosphate + 2 Hydroxymethyl phenol | cytosol | 3.2.1.86 | WP_053428051.1 or WP_053429869.1 | -
Succinate dehydrogenase | Flavin adenine dinucleotide reduced [cytosol] + 2 H+ [extracellular space] + Menaquinone 7 [cytosol] -> Flavin adenine dinucleotide oxidized [cytosol] + 2 H+ [cytosol] + Menaquinol 7 [cytosol] | several | - | WP_048014823.1 and WP_048014824.1 and sdhB | -
Tartrate decarboxylase | H+ + L-tartrate -> CO2 + (R)-Glycerate | cytosol | 4.1.1.73 | WP_053429484.1 | -